# Fluorobenzoate degradation - Filimonas lacunae
KEGG pathway fln00364
Organism: Filimonas lacunae (Prokaryotes > Bacteria > Bacteroidota > Filimonas)
The steps and any description are KEGG's general ones. This genome's genes are matched to them by orthology.
Class: Metabolism > Xenobiotics biodegradation and metabolism

Reactions
5-Fluoromuconolactone => 2-Maleylacetate. 5-Fluoromuconolactone + H2O <=> 2-Maleylacetate + Hydrofluoric acid (R08120, EC 3.1.1.45). Catalysed by carboxymethylenebutenolidase: FLA_1929.
4-Fluoromuconolactone => 2-Maleylacetate. 4-Fluoromuconolactone + H2O <=> 2-Maleylacetate + Hydrofluoric acid (R08121, EC 3.1.1.45). Catalysed by carboxymethylenebutenolidase: FLA_1929.
